Organism: Rattus norvegicus (translated from human by orthology)

Regulation collected from pathway and interaction resources:
1. Hipk1 acts on [this gene product] [HPRD, PhosphoPoint; PMID 9748262]
2. Rara acts on [this gene product] [SPIKE; PMID 16081280]
3. A0A8I6A7Z0 induces transcription of [this gene product] [TFactS; PMID 7908827]
4. Pax6 (Paired box protein Pax-6) induces transcription of [this gene product] [Pavlidis2021; PMID 17010333]
5. Rara induces transcription of [this gene product] [PAZAR, RegNetwork, TFactS, TRED, DoRothEA confidence A; PMID 7908827]
6. Binding partners, no direction known: Pbx1 [HPRD, SPIKE; PMID 10523646]

Target: A6HMD5
Identifier: A6HMD5